Cell wall organisation > sporopollenin > biosynthesis > transcriptional regulator (MS1)
Solanum lycopersicum, MapMan bin assignment (MapMan store resource 539)

Identifier: 21.8.1.1
Parent bin: Cell wall organisation > sporopollenin > biosynthesis

Genes assigned to this bin (1):
- Solyc04g008420
